# Amino acid metabolism > biosynthesis > shikimate family > tryptophan > tryptophan synthase heterodimer

Organism: Triticum turgidum
Source: MapMan bin assignment (PLAZA 5.0)

Amino acid metabolism > biosynthesis > shikimate family > tryptophan > tryptophan synthase heterodimer > subunit alpha (17):
TRITD5Bv1G217490, TRITD5Av1G219640, TRITD4Bv1G126750, TRITD4Av1G044550, TRITD5Av1G219720, TRITD3Av1G009910, TRITD3Bv1G010680, TRITD5Bv1G217390, TRITD5Av1G219730, TRITD5Av1G219760, TRITD5Av1G219660, TRITD1Bv1G223090, TRITD5Bv1G217380, TRITD5Bv1G217500, TRITD5Av1G219650, TRITD5Bv1G217360, TRITD1Av1G225320

Identifier: 4.1.5.3.5
Parent bin: Amino acid metabolism > biosynthesis > shikimate family > tryptophan
Child terms with annotated genes: Amino acid metabolism > biosynthesis > shikimate family > tryptophan > tryptophan synthase heterodimer > subunit alpha (17)
